Organism: Aegilops tauschii
Source: MapMan bin assignment (PLAZA 5.0)

Genes assigned to this bin (1):
- AET3Gv20821900

MapMan bin: Carbohydrate metabolism > starch metabolism > degradation > maltose metabolism > cytosolic alpha-glucan phosphorylase
Identifier: 3.2.3.5.2
Parent bin: Carbohydrate metabolism > starch metabolism > degradation > maltose metabolism
